Pathway: Inositol phosphate metabolism - Amycolatopsis japonica
KEGG pathway aja00562
Organism: Amycolatopsis japonica (Prokaryotes > Bacteria > Actinomycetota > Amycolatopsis)
Derived from the reference map by orthology, which does not show that the pathway is active here.
Class: Metabolism > Carbohydrate metabolism

[Reactions]
- 1D-myo-Inositol 3-phosphate => myo-Inositol. 1D-myo-Inositol 3-phosphate + H2O <=> myo-Inositol + Orthophosphate (R01187, EC 3.1.3.25). Catalysed by myo-inositol-1(or 4)-monophosphatase: AJAP_01855, AJAP_12460, AJAP_25905, AJAP_32945, AJAP_37080.
- 1-Phosphatidyl-D-myo-inositol => Inositol 1-phosphate. 1-Phosphatidyl-D-myo-inositol + H2O <=> Inositol 1-phosphate + 1,2-Diacyl-sn-glycerol (R03332, EC 3.1.4.3). Catalysed by phospholipase C: AJAP_25330.
- Inositol 1-phosphate => myo-Inositol. Inositol 1-phosphate + H2O <=> myo-Inositol + Orthophosphate (R01185, EC 3.1.3.25). Catalysed by myo-inositol-1(or 4)-monophosphatase: AJAP_01855, AJAP_12460, AJAP_25905, AJAP_32945, AJAP_37080.
- 1D-myo-Inositol 3-phosphate => 1-Phosphatidyl-1D-myo-inositol 3-phosphate. 1D-myo-Inositol 3-phosphate + CDP-diacylglycerol <=> 1-Phosphatidyl-1D-myo-inositol 3-phosphate + CMP (R13328, EC 2.7.8.-). Catalysed by phosphatidylinositol phosphate synthase: pgsA (AJAP_16565).
- myo-Inositol 4-phosphate => myo-Inositol. myo-Inositol 4-phosphate + H2O <=> myo-Inositol + Orthophosphate (R01186, EC 3.1.3.25). Catalysed by myo-inositol-1(or 4)-monophosphatase: AJAP_01855, AJAP_12460, AJAP_25905, AJAP_32945, AJAP_37080.
- Phytic acid => D-myo-Inositol 1,2,4,5,6-pentakisphosphate. Phytic acid + H2O <=> D-myo-Inositol 1,2,4,5,6-pentakisphosphate + Orthophosphate (R03371, EC 3.1.3.8). Catalysed by 3-phytase: AJAP_11250.
- D-Glucose 6-phosphate <=> 1D-myo-Inositol 3-phosphate (R07324, EC 5.5.1.4). Catalysed by myo-inositol-1-phosphate synthase: AJAP_32605, AJAP_41860.

[Other genes on the map]
- AJAP_15205: phosphoesterase [K21302; EC 3.1.3.64]

[Compounds on the reference map, across all species]
Acetyl-CoA; D-Glucose 6-phosphate; Glycerone phosphate; D-Glyceraldehyde 3-phosphate; myo-Inositol; D-Glucuronate; 3-Oxopropanoate; D-Tagaturonate; 1,2-Diacyl-sn-glycerol; 2,4,6/3,5-Pentahydroxycyclohexanone; Inositol 1-phosphate; 1-Phosphatidyl-D-myo-inositol; Phytic acid; 1D-myo-Inositol 1,4-bisphosphate; 1D-myo-Inositol 1,3,4-trisphosphate; D-myo-Inositol 1,4,5-trisphosphate; 1D-myo-Inositol 1,3,4,5-tetrakisphosphate; 1-Phosphatidyl-1D-myo-inositol 4-phosphate; 1D-myo-Inositol 1,3,4,5,6-pentakisphosphate; myo-Inositol 4-phosphate; D-Bornesitol; L-Bornesitol; 1D-myo-Inositol 3-phosphate; D-myo-Inositol 1,3-bisphosphate; D-myo-Inositol 3,4-bisphosphate; 3D-3,5/4-Trihydroxycyclohexane-1,2-dione; 1D-myo-Inositol 1,3,4,6-tetrakisphosphate; 1D-myo-Inositol 3,4,5,6-tetrakisphosphate; 1-Phosphatidyl-1D-myo-inositol 3-phosphate; D-myo-Inositol 1,2,4,5,6-pentakisphosphate; Inositol 1,2,3,5,6-pentakisphosphate; 1-Phosphatidyl-D-myo-inositol 4,5-bisphosphate; Phosphatidylinositol-3,4,5-trisphosphate; scyllo-Inositol; 2-Deoxy-5-keto-D-gluconic acid; 2-Deoxy-5-keto-D-gluconic acid 6-phosphate; 1-Phosphatidyl-1D-myo-inositol 3,4-bisphosphate; 1D-myo-Inositol 1,4,5,6-tetrakisphosphate; 1-Phosphatidyl-1D-myo-inositol 3,5-bisphosphate; 1-Phosphatidyl-1D-myo-inositol 5-phosphate; 5-Deoxy-D-glucuronate; CDP-1L-myo-inositol; Bis(1L-myo-inositol)-3,1'-phosphate 1-phosphate; 1D-chiro-Inositol; 1-Keto-D-chiro-inositol; 3-Dehydro-scyllo-inosose; 5-Dehydro-L-gluconate

[Related pathways]
- Glycolysis / Gluconeogenesis; Citrate cycle (TCA cycle); Pentose and glucuronate interconversions; Glycerophospholipid metabolism
